Organism: Rodentibacter trehalosifermentans. Proteins placed by automatic annotation (unreviewed entries).

Sub-pathway: 1-deoxy-D-xylulose 5-phosphate from D-glyceraldehyde 3-phosphate and pyruvate
Step 1 of 1: 1-deoxy-D-xylulose-5-phosphate synthase (EC 2.2.1.7). Genes: dxs (BKK52_11000, A0A1V3IX17)
  D-glyceraldehyde 3-phosphate + pyruvate + H(+) = 1-deoxy-D-xylulose 5-phosphate + CO2 [RHEA:12605]

Pathway: 1-deoxy-D-xylulose 5-phosphate biosynthesis (metabolic intermediate biosynthesis) in Rodentibacter trehalosifermentans.
